A KEGG organism pathway
Organism: Hymenobacter aerilatus (Prokaryotes > Bacteria > Bacteroidota > Hymenobacter)
Genes are placed on KEGG's reference pathway by orthology. The organism may not use every step.

Reactions
5-Fluoromuconolactone => 2-Maleylacetate. 5-Fluoromuconolactone + H2O <=> 2-Maleylacetate + Hydrofluoric acid (R08120, EC 3.1.1.45). Catalysed by carboxymethylenebutenolidase: MUN82_11090, MUN82_01470.
4-Fluoromuconolactone => 2-Maleylacetate. 4-Fluoromuconolactone + H2O <=> 2-Maleylacetate + Hydrofluoric acid (R08121, EC 3.1.1.45). Catalysed by carboxymethylenebutenolidase: MUN82_11090, MUN82_01470.

This pathway is Fluorobenzoate degradation - Hymenobacter aerilatus.
KEGG pathway haei00364
Class: Metabolism > Xenobiotics biodegradation and metabolism
